Valine, leucine and isoleucine biosynthesis in Aeromonas bestiarum
Subsystem of Aeromonas_bestiarum_S27_bc27_testmultiplegenomes (TheMEMOLab/SalmonMicrobialGenomeAtlas_SMGA), a genome-scale metabolic model of Aeromonas bestiarum. It holds 11 reactions and 14 genes.
The model file names no subsystems; reactions are grouped by the subsystem or pathway that their identifiers have in BiGG, VMH, KEGG or MetaCyc, so a group may be only a fragment of its pathway.

- CO2 + NADH + 2-Oxobutanoate <=> NAD+ + D-erythro-3-Methylmalate in the cytosol. 2R 3S 3 methylmalate NAD plus oxidoreductase (EC 1.1.1.85), encoded by Aeromonas_bestiarum_S27_bc27__testmultiplegenomes.RAST.CDS.4010.
- Pyruvate + L-Valine <=> L-Alanine + 3-Methyl-2-oxobutanoate in the cytosol. L Valine pyruvate aminotransferase (EC 2.6.1.66), encoded by Aeromonas_bestiarum_S27_bc27__testmultiplegenomes.RAST.CDS.3080.
- H2O + Acetyl-CoA + 3-Methyl-2-oxobutanoate => H+ + CoA + 3-Carboxy-3-hydroxy-4-methylpentanoate in the cytosol. acetyl CoA 3 methyl 2 oxobutanoate C acetyltransferase thioester hydrolysing carboxymethyl forming (EC 2.3.3.13, 4.1.3.12), encoded by Aeromonas_bestiarum_S27_bc27__testmultiplegenomes.RAST.CDS.1303 or Aeromonas_bestiarum_S27_bc27__testmultiplegenomes.RAST.CDS.4011.
- 3-Carboxy-3-hydroxy-4-methylpentanoate <=> H2O + 2-Isopropylmaleate in the cytosol. 2 Isopropylmalate hydro lyase (EC 4.2.1.33), encoded by Aeromonas_bestiarum_S27_bc27__testmultiplegenomes.RAST.CDS.4008 or (Aeromonas_bestiarum_S27_bc27__testmultiplegenomes.RAST.CDS.4009 and Aeromonas_bestiarum_S27_bc27__testmultiplegenomes.RAST.CDS.4008) or Aeromonas_bestiarum_S27_bc27__testmultiplegenomes.RAST.CDS.4009.
- 3-Carboxy-2-hydroxy-4-methylpentanoate <=> H2O + 2-Isopropylmaleate in the cytosol. 3 Isopropylmalate hydro lyase (EC 4.2.1.33), encoded by Aeromonas_bestiarum_S27_bc27__testmultiplegenomes.RAST.CDS.4008 or (Aeromonas_bestiarum_S27_bc27__testmultiplegenomes.RAST.CDS.4008 and Aeromonas_bestiarum_S27_bc27__testmultiplegenomes.RAST.CDS.4009) or Aeromonas_bestiarum_S27_bc27__testmultiplegenomes.RAST.CDS.4009.
- NAD+ + 3-Carboxy-2-hydroxy-4-methylpentanoate <=> H+ + NADH + 3-Carboxy-4-methyl-2-oxopentanoate in the cytosol. 3 Isopropylmalate NAD plus oxidoreductase (EC 1.1.1.85), encoded by Aeromonas_bestiarum_S27_bc27__testmultiplegenomes.RAST.CDS.4010.
- H+ + 3-Carboxy-4-methyl-2-oxopentanoate => CO2 + 4-Methyl-2-oxopentanoate in the cytosol. R01652, encoded by unknown gene.
- NADP+ + (R)-2,3-Dihydroxy-3-methylbutanoate <=> H+ + NADPH + 2-Oxo-3-hydroxyisovalerate in the cytosol. 2 3 Dihydroxy 3 methylbutanoate NADP plus oxidoreductase isomerizing (EC 1.1.1.86), encoded by Aeromonas_bestiarum_S27_bc27__testmultiplegenomes.RAST.CDS.3024.
- NADP+ + (R)-2,3-Dihydroxy-3-methylpentanoate <=> H+ + NADPH + (R)-3-Hydroxy-3-methyl-2-oxopentanoate in the cytosol. 2 3 Dihydroxy 3 methylpentanoate NADP plus oxidoreductase isomerizing (EC 1.1.1.86), encoded by Aeromonas_bestiarum_S27_bc27__testmultiplegenomes.RAST.CDS.3024.
- (R)-2,3-Dihydroxy-3-methylpentanoate => H2O + (S)-3-Methyl-2-oxopentanoate in the cytosol. 2 3 Dihydroxy 3 methylpentanoate hydro lyase (EC 4.2.1.9), encoded by Aeromonas_bestiarum_S27_bc27__testmultiplegenomes.RAST.CDS.3245.
- H+ + Pyruvate + 2-Oxobutanoate => CO2 + (S)-2-Aceto-2-hydroxybutanoate in the cytosol. pyruvate 2 oxobutanoate acetaldehydetransferase decarboxylating (EC 2.2.1.6), encoded by (Aeromonas_bestiarum_S27_bc27__testmultiplegenomes.RAST.CDS.1947 or Aeromonas_bestiarum_S27_bc27__testmultiplegenomes.RAST.CDS.1946) or (Aeromonas_bestiarum_S27_bc27__testmultiplegenomes.RAST.CDS.4017 or Aeromonas_bestiarum_S27_bc27__testmultiplegenomes.RAST.CDS.3242) or (Aeromonas_bestiarum_S27_bc27__testmultiplegenomes.RAST.CDS.4018 or Aeromonas_bestiarum_S27_bc27__testmultiplegenomes.RAST.CDS.3243).